Organism: Rattus norvegicus (translated from human by orthology)

Regulation collected from pathway and interaction resources:
Cd3d (T-cell surface glycoprotein CD3 delta chain) acts on [this gene product] [HINT, HPRD, NetPath, TCRcuration, Wang; PMID 15534202, 20890284, 31461748, 35271814, 35985289, 37100770, 38657677, 9485181, 9582308, 2138083, 15084594, 23109003]
Cd3g acts on [this gene product] [HINT, HPRD, NetPath, SPIKE, TCRcuration, Wang; PMID 20890284, 2138083, 31461748, 35271814, 35985289, 37100770, 38657677, 15084594, 23109003]
Fyn acts on [this gene product] [HPRD, KEGG, PhosphoSite, Wang, iPTMnet, phosphoELM; PMID 15570572, 15659558, 16094384, 17617578, 18555270, 20005895, 32317279]
Lck activates [this gene product] [Cui2007, HPRD, HPRD-phos, PhosphoPoint, PhosphoSite, SIGNOR, Wang, iPTMnet, phosphoELM; PMID 11855827, 12522270, 15144186, 15592455, 15659558, 16094384, 2470098]
Zap70 acts on [this gene product] [BioGRID, Cui2007, ELM, HINT, HPRD, Lit-BM-17, NetPath, PhosphoPoint, SPIKE, Wang; PMID 7761456, 17617578, 9698567, 11855827, 8366117, 8906806]
A6J6S3 acts on [this gene product] [ELM, HINT, HPRD, IntAct, Lit-BM-17, PhosphoPoint; PMID 17617578, 7761456, 9698567]
Stoml2 (Stomatin-like protein 2, mitochondrial) activates [this gene product] [SIGNOR; PMID 18641330]
Signalling regulators without a cited paper, each activates [this gene product]: A0A8I5Y6P1 [Cui2007, Wang]; A6HDP1, Cd80, Cd86, Csk, Gnb1, Il12rb1, Il23a, Il23r, Jak2, Pag1, Ptpn6, Tyk2 [Wang]
Signalling regulators without a cited paper, each inhibits [this gene product]: Cbl, Ctla4 [Cui2007, Wang]; Gnai1, Gnai2, Gnai3, Gnaz, Rgs1 [Wang]
Foxp3 regulates transcription of [this gene product] [HTRIdb; PMID 20554955]
Binding partners, no direction known: A6INR5 [ELM, HINT, HPRD, HuRI, IntAct, LMPID, Lit-BM-17, SPIKE; PMID 17617578, 18644376, 12110186, 32296183, 16713569]; Cd247 [HINT, Lit-BM-17, Wang; PMID 31461748, 35271814, 35985289, 37100770, 38657677, 14523017, 25241761]; Eps8l1 [DOMINO, ELM, HINT, IntAct, LMPID, Lit-BM-17; PMID 17617578, 18644376]; Trat1 [HPRD, NetPath, SPIKE, Wang; PMID 9687533]; Unc119 [HPRD, NetPath, SPIKE, Wang; PMID 14757743]

Target: Cd3e
Identifier: A0A0G2K986